Isopentenyl diphosphate biosynthesis via DXP pathway in Knoellia subterranea KCTC 19937

Class: Isoprenoid biosynthesis. Proteins placed by automatic annotation (unreviewed entries).

Sub-pathway: isopentenyl diphosphate from 1-deoxy-D-xylulose 5-phosphate
Step 1 of 6: 1-deoxy-D-xylulose-5-phosphate reductoisomerase (EC 1.1.1.267). Genes: dxr (N803_17360, A0A0A0JJ24)
  2-C-methyl-D-erythritol 4-phosphate + NADP(+) = 1-deoxy-D-xylulose 5-phosphate + NADPH + H(+) [RHEA:13717]
Step 2 of 6: 2-C-methyl-D-erythritol 4-phosphate cytidylyltransferase (EC 2.7.7.60). Genes: ispD (N803_03840, A0A0A0JKM5)
  2-C-methyl-D-erythritol 4-phosphate + CTP + H(+) = 4-CDP-2-C-methyl-D-erythritol + diphosphate [RHEA:13429]
Step 3 of 6: 4-(cytidine 5'-diphospho)-2-C-methyl-D-erythritol kinase (EC 2.7.1.148). Genes: ispE (N803_04495, A0A0A0JH88)
  4-CDP-2-C-methyl-D-erythritol + ATP = 4-CDP-2-C-methyl-D-erythritol 2-phosphate + ADP + H(+) [RHEA:18437]
Step 4 of 6: 2-C-methyl-D-erythritol 2,4-cyclodiphosphate synthase (EC 4.6.1.12). Genes: ispF (N803_03850, A0A0A0JIN2)
  4-CDP-2-C-methyl-D-erythritol 2-phosphate = 2-C-methyl-D-erythritol 2,4-cyclic diphosphate + CMP [RHEA:23864]
Step 5 of 6: (E)-4-hydroxy-3-methylbut-2-enyl-diphosphate synthase (flavodoxin) (EC 1.17.7.3). Genes: ispG (N803_17390, A0A0A0JL53)
  (2E)-4-hydroxy-3-methylbut-2-enyl diphosphate + oxidized [flavodoxin] + H2O + 2 H(+) = 2-C-methyl-D-erythritol 2,4-cyclic diphosphate + reduced [flavodoxin] [RHEA:43604]
Step 6 of 6: 4-hydroxy-3-methylbut-2-enyl diphosphate reductase (EC 1.17.7.4). Genes: ispH (N803_03180, A0A0A0JTS1)
  isopentenyl diphosphate + 2 oxidized [2Fe-2S]-[ferredoxin] + H2O = (2E)-4-hydroxy-3-methylbut-2-enyl diphosphate + 2 reduced [2Fe-2S]-[ferredoxin] + 2 H(+) [RHEA:24488]
  dimethylallyl diphosphate + 2 oxidized [2Fe-2S]-[ferredoxin] + H2O = (2E)-4-hydroxy-3-methylbut-2-enyl diphosphate + 2 reduced [2Fe-2S]-[ferredoxin] + 2 H(+) [RHEA:24825]
